Organism: Brucella abortus 2308. Proteins placed by automatic annotation (unreviewed entries).

Member: cytochrome-c oxidase (EC 7.1.1.9). Genes: ccoN (BAB1_0392, Q2YM82), coxA (BAB1_0493, Q2YMI8)
  4 Fe(II)-[cytochrome c] + O2 + 8 H(+)(in) = 4 Fe(III)-[cytochrome c] + 2 H2O + 4 H(+)(out) [RHEA:11436]
Other members. Genes: BAB1_0389 (Q2YM85)

Pathway: oxidative phosphorylation (energy metabolism) in Brucella abortus 2308.
